Photosynthesis > photophosphorylation > photosystem I > LHC-I complex
Chara braunii, MapMan bin assignment (PLAZA 5.0)

Identifier: 1.1.4.1
Parent bin: Photosynthesis > photophosphorylation > photosystem I
Child terms with annotated genes: Photosynthesis > photophosphorylation > photosystem I > LHC-I complex > component LHCa1 (1); Photosynthesis > photophosphorylation > photosystem I > LHC-I complex > component LHCa2 (1); Photosynthesis > photophosphorylation > photosystem I > LHC-I complex > component LHCa4 (1)

Photosynthesis > photophosphorylation > photosystem I > LHC-I complex > component LHCa1 (1):
CBR_g50349

Photosynthesis > photophosphorylation > photosystem I > LHC-I complex > component LHCa2 (1):
CBR_g40448

Photosynthesis > photophosphorylation > photosystem I > LHC-I complex > component LHCa4 (1):
CBR_g72716
